Streptomycin biosynthesis - Pseudooceanicola algae
KEGG pathway palw00521
Organism: Pseudooceanicola algae (Prokaryotes > Bacteria > Alphaproteobacteria > Pseudooceanicola)
Genes are placed on KEGG's reference pathway by orthology. The organism may not use every step.
Class: Metabolism > Biosynthesis of other secondary metabolites

Streptomycin is an aminocyclitol-aminoglycoside antibiotic produced by Streptomyces griseus. Streptomycin consists of aminocyclitol (streptidine), 6-deoxyhexose (streptose), and N-methyl-L-glucosamine moieties, which are formed by independent biosynthetic pathways. All of the moieties are derived from D-glucose. The streptidine moiety is synthesized via myo-inositol, which is then oxidized at C-1 and transaminated to give scyllo-inosamine. After phosphorylation, the compound is transamidinated by arginine. The same procedure is repeated at the C-3 position. The streptose moiety is made from D-glucose via a dTDP-glucose pathway. The exact biosynthetic route for the N-methyl-L-glucosamine moiety is unknown, though the biosynthetic gene cluster have been proposed.

dTDP-L-Rha biosynthesis, Glc-1P => dTDP-L-Rha (module M00793, complete in this genome):
1. D-Glucose 1-phosphate => dTDP-glucose. dTTP + D-Glucose 1-phosphate <=> Diphosphate + dTDP-glucose (R02328, EC 2.7.7.24). Catalysed by glucose-1-phosphate thymidylyltransferase: rfbA (PSAL_021990).
2. dTDP-glucose => dTDP-4-oxo-6-deoxy-D-glucose. dTDP-glucose <=> dTDP-4-oxo-6-deoxy-D-glucose + H2O (R06513, EC 4.2.1.46). Catalysed by dTDP-glucose 4,6-dehydratase: rffG (PSAL_022010).
3. dTDP-4-oxo-6-deoxy-D-glucose <=> dTDP-4-dehydro-beta-L-rhamnose (R06514, EC 5.1.3.13). Catalysed by dTDP-4-dehydrorhamnose 3,5-epimerase: rfbC (PSAL_022020).
4. dTDP-4-dehydro-beta-L-rhamnose => dTDP-L-rhamnose. dTDP-L-rhamnose + NADP+ <=> dTDP-4-dehydro-beta-L-rhamnose + NADPH + H+ (R02777, EC 1.1.1.133). Catalysed by dTDP-4-dehydrorhamnose reductase: rmlD (PSAL_022000).

Further reactions:
* D-Glucose 1-phosphate <=> D-Glucose 6-phosphate (R08639, EC 5.4.2.2). Catalysed by phosphoglucomutase: pgm (PSAL_008800); phosphomannomutase / phosphoglucomutase: algC (PSAL_025990).
* 1D-myo-Inositol 3-phosphate => myo-Inositol. 1D-myo-Inositol 3-phosphate + H2O <=> myo-Inositol + Orthophosphate (R01187, EC 3.1.3.25). Catalysed by myo-inositol-1(or 4)-monophosphatase: suhB_1 (PSAL_013620), suhB_2 (PSAL_028460).
* D-Glucose => D-Glucose 6-phosphate. ATP + D-Glucose <=> ADP + D-Glucose 6-phosphate (R00299, EC 2.7.1.2). Catalysed by glucokinase: glk (PSAL_003950).

Modules complete in this genome:
* dTDP-L-Rha biosynthesis, Glc-1P => dTDP-L-Rha (M00793)
